Class A/1 (Rhodopsin-like receptors)

Organism: Caenorhabditis elegans
Source: Reactome R-CEL-373076; GO: G protein-coupled receptor signaling pathway (GO:0007186)

Inferred computationally, by protein orthology, from the curated human pathway; names of forms and residue numbers follow that pathway's proteins.

Parent pathway: GPCR ligand binding
Child pathways:
- Peptide ligand-binding receptors
- Hormone ligand-binding receptors
- Lysosphingolipid and LPA receptors
- Nucleotide-like (purinergic) receptors
- Eicosanoid ligand-binding receptors
- Opsins
- Amine ligand-binding receptors

Evidence (PubMed): 12429062, 16902930

Steps (the source gives no order):

1. G-protein coupled bile acid receptor binds lithocholic acid
Equation: Homologues of GPBAR1 [plasma membrane] + Bile acids [extracellular region] => GPBAR1: Bile acids [plasma membrane]
Where:
  Homologues of GPBAR1 = any of GPBAR1 (K01A12.3), npr-36(1-330), gtr-1, ador-1
  Bile acids = any of DCA, LCHA, CDCA, CCA
  DCA = deoxycholate
  LCHA = lithocholate
  CDCA = chenodeoxycholate
  CCA = cholate
  GPBAR1: Bile acids = complex of Homologues of GPBAR1, Bile acids
Evidence (PubMed): 12524422, 10334992, 1591235

2. GPR35 binds kynurenic acid
Equation: gnrr-4 [plasma membrane] + kynurenate [extracellular region] => GPR35:Kynurenic acid [plasma membrane]
Where:
  GPR35:Kynurenic acid = complex of gnrr-4, kynurenate
Evidence (PubMed): 16754668, 22215208, 10443567, 6215086

3. GPR4, GPR65, GPR132 and OGR1 are pH sensing receptors
Equation: H+ [extracellular region] + gnrr-4 [plasma membrane] => pH sensing receptors:H+ [plasma membrane]
Where:
  pH sensing receptors:H+ = complex of H+, gnrr-4
Evidence (PubMed): 17118800, 15326175, 12955148, 15280385, 17462861
Leads on, in another pathway, to: Liganded Gq-activating GPCRs bind inactive heterotrimeric Gq (in G alpha (q) signalling events)

4. N-arachidonyl glycine receptor GPR18 binds N-arachidonyl glycine
Equation: NAGLY [extracellular region] + gnrr-4 [plasma membrane] => GPR18:NAGLY [plasma membrane]
Where:
  NAGLY = N-arachidonoylglycine
  GPR18:NAGLY = complex of NAGLY, gnrr-4
Evidence (PubMed): 16844083
Leads on, in another pathway, to: Liganded Gi-activating GPCRs bind inactive heterotrimeric G-protein Gi (in G alpha (i) signalling events)

5. Melatonin receptors can bind melatonin
Equation: Melatonin receptors [plasma membrane] + MLT [extracellular region] => Melatonin receptors:melatonin [plasma membrane]
Where:
  Melatonin receptors = any of Homologues of MTNR1A, Homologues of MTNR1B
  Homologues of MTNR1A = any of npr-33(1-350), npr-31(1-350), npr-15(1-350)
  Homologues of MTNR1B = any of npr-33(1-362), npr-31(1-362), npr-15(1-362)
  MLT = melatonin
  Melatonin receptors:melatonin = complex of Melatonin receptors, MLT
Evidence (PubMed): 7946354, 7568007

Participating genes (sub-pathways included) (55): 1175, 1177, 1188, 1190, 3860, 3877, 3879, 3884, 3902, 5585, A0A2C9C3A4, AH9.4, F16C3.1, H09F14.1, K01A12.3, Q21013, ZC266.1, ZK813.5, ador-1, dop-1, dop-3, dop-4, dop-5, dop-6, fshr-1, gar-1, gar-2, gar-3, gnrr-1, gnrr-4, gplb-1, gtr-1, npr-14, npr-15, npr-16, npr-17, npr-18, npr-21, npr-23, npr-24, npr-26, npr-27, npr-28, npr-31, npr-33, npr-36, octr-1, plpp-1.1, plpp-1.2, plpr-1, ser-2, ser-4, ser-5, ser-7, tyra-2